Organism: Acer truncatum
Source: MapMan bin assignment (PLAZA 5.0)

Genes assigned to this bin (1):
- Atru.chr11.1002

MapMan bin: Solute transport > carrier-mediated transport > ZIP family > metal cation transporter (IAR)
Identifier: 24.2.11.3
Parent bin: Solute transport > carrier-mediated transport > ZIP family
